ROS detoxification in Salmonella bongori N268 08
Subsystem of AGORA2 Salmonella bongori N268 08, a genome-scale metabolic model of Salmonella bongori N268 08, version 2.01. It holds 3 reactions and 6 genes.

1. Superoxide Dismutase (SPODM), EC 1.15.1.1
   2 H+ + 2 superoxide → Hydrogen peroxide + O2  (cytosol)
   Genes: A464_RS19780 or A464_RS07065 or A464_RS07110

2. hydrogen peroxide reductase (thioredoxin) (THIORDXi), EC 1.11.1.7
   Hydrogen peroxide + Reduced thioredoxin → 2 H2O + Oxidized thioredoxin  (cytosol)
   Genes: A464_RS19165

3. Hydrogen-Peroxide:Hydrogen-Peroxide Oxidoreductase Ec:1.11.1.6 (r0010)
   2 Hydrogen peroxide → 2 H2O + O2  (cytosol)
   Genes: A464_RS19980 or A464_RS06275

Genes: A464_RS19780, A464_RS07065, A464_RS07110, A464_RS19165, A464_RS19980, A464_RS06275